Pathway: Mismatch repair - Rhizobium laguerreae
KEGG pathway rlw03430
Organism: Rhizobium laguerreae (Prokaryotes > Bacteria > Alphaproteobacteria > Rhizobium)
Derived from the reference map by orthology, which does not show that the pathway is active here.
Class: Genetic Information Processing > Replication and repair

DNA mismatch repair (MMR) is a highly conserved biological pathway that plays a key role in maintaining genomic stability. MMR corrects DNA mismatches generated during DNA replication, thereby preventing mutations from becoming permanent in dividing cells. MMR also suppresses homologous recombination and was recently shown to play a role in DNA damage signaling. Defects in MMR are associated with genome-wide instability, predisposition to certain types of cancer including HNPCC, resistance to certain chemotherapeutic agents, and abnormalities in meiosis and sterility in mammalian systems. The Escherichia coli MMR pathway has been extensively studied and is well characterized. In E. coli, the mismatch-activated MutS-MutL-ATP complex licenses MutH to incise the nearest unmethylated GATC sequence. UvrD and an exonuclease generate a gap. This gap is filled by pol III and DNA ligase. The GATC sites are then methylated by Dam. Several human MMR proteins have been identified based on their homology to E. coli MMR proteins. These include human homologs of MutS and MutL. Although E. coli MutS and MutL proteins are homodimers, human MutS and MutL homologs are heterodimers. The role of hemimethylated dGATC sites as a signal for strand discrimination is not conserved from E. coli to human. Human MMR is presumed to be nick-directed in vivo, and is thought to discriminate daughter and template strands using a strand-specific nick.

Genes:
- mutS (RlegWSM1455_00180): DNA mismatch repair protein MutS [K03555]
- mutL (RlegWSM1455_02540): DNA mismatch repair endonuclease MutL [K03572]
- RlegWSM1455_14225: UvrD-helicase domain-containing protein [K03657; EC 5.6.2.4]
- RlegWSM1455_01205: ATP-dependent helicase [K03657; EC 5.6.2.4]
- xseA (RlegWSM1455_23135): exodeoxyribonuclease VII large subunit [K03601; EC 3.1.11.6]
- RlegWSM1455_02890: exodeoxyribonuclease VII small subunit [K03602; EC 3.1.11.6]
- recJ (RlegWSM1455_08665): single-stranded-DNA-specific exonuclease RecJ [K07462; EC 3.1.-.-]
- RlegWSM1455_09695: single-stranded DNA-binding protein [K03111]
- dnaE (RlegWSM1455_06900): DNA polymerase III subunit alpha [K02337; EC 2.7.7.7]
- dnaN (RlegWSM1455_23490): DNA polymerase III subunit beta [K02338; EC 2.7.7.7]
- RlegWSM1455_22320: DNA polymerase III subunit gamma/tau [K02343; EC 2.7.7.7]
- holA (RlegWSM1455_21320): DNA polymerase III subunit delta [K02340; EC 2.7.7.7]
- RlegWSM1455_10095: DNA polymerase III subunit delta' [K02341; EC 2.7.7.7]
- RlegWSM1455_14295: 3'-5' exonuclease [K02342; EC 2.7.7.7]
- dnaQ (RlegWSM1455_21390): DNA polymerase III subunit epsilon [K02342; EC 2.7.7.7]
- RlegWSM1455_31185: 3'-5' exonuclease [K02342; EC 2.7.7.7]
- RlegWSM1455_06115: DNA polymerase III subunit chi [K02339; EC 2.7.7.7]
- ligA (RlegWSM1455_14305): NAD-dependent DNA ligase LigA [K01972; EC 6.5.1.2]
